Polypeptide chain elongation in Dietzia lutea

Class: Protein biosynthesis. Proteins placed by automatic annotation (unreviewed entries).

Other members. Genes: efp (A6035_08255, A0A2S1R7G1)
